# Streptococcus oriscaviae HKU75

Carbohydrate-active enzymes of this genome, by CAZy family (locus or protein name [GenBank protein]).
Taxonomy ID: 2781599
Lineage: cellular organisms; Bacteria; Bacillati; Bacillota; Bacilli; Lactobacillales; Streptococcaceae; Streptococcus
Glycoside Hydrolases (GH) in 38 proteins; GlycosylTransferases (GT) in 38 proteins; Polysaccharide Lyases (PL) in 2 proteins; Carbohydrate Esterases (CE) in 2 proteins; Carbohydrate-Binding Modules (CBM) in 11 proteins

GH1
  INT76_04660 (AscB) [QUE55170.1]
  INT76_04670 [QUE55172.1]
  INT76_05635 [QUE53369.1]
  INT76_04645 [QUE55168.1]
  INT76_09130 (LacG) [QUE53981.1]
  INT76_04740 [QUE55183.1]
GH3
  INT76_09405 [QUE54032.1]
  INT76_09410 [QUE54033.1]
  INT76_09435 [QUE54038.1]
GH8
  INT76_04495 [QUE55144.1]
GH13
  INT76_01080 (GlgB) [QUE54519.1]
  INT76_08670 (TreC) [QUE53893.1]
  INT76_03035 (GtfA) [QUE54875.1]
  INT76_03030 [QUE54874.1]
GH23
  INT76_01560 [QUE54604.1]
GH25
  INT76_10735 [QUE54272.1]
  INT76_10805 [QUE54285.1]
GH32
  INT76_09330 [QUE54017.1]
  INT76_08465 [QUE53854.1]
  INT76_08475 [QUE53856.1]
  INT76_10075 [QUE54155.1]
GH35
  INT76_09915 [QUE54126.1]
GH36
  INT76_03055 [QUE55356.1]
  INT76_09320 [QUE54016.1]
  INT76_05810 [QUE53398.1]
GH43
  INT76_09370 [QUE54025.1]
GH77
  INT76_07535 (MalQ) [QUE53683.1]
  INT76_09500 (MalQ) [QUE54050.1]
  INT76_09515 (MalQ) [QUE54053.1]
GH78
  INT76_09440 [QUE54039.1]
  INT76_09380 [QUE54027.1]
GH88
  INT76_10645 [QUE54254.1]
GH166
  INT76_04640 [QUE55167.1]
GH170
  INT76_05630 [QUE53368.1]
GHnc
  INT76_06695 [QUE53547.1]
GT2
  INT76_04490 [QUE55143.1]
  INT76_00350 [QUE54384.1]
  INT76_01930 [QUE54673.1]
  INT76_01135 [QUE55334.1]
  INT76_00365 [QUE54387.1]
  INT76_07720 [QUE53715.1]
  INT76_05480 [QUE55314.1]
  INT76_00020 [QUE54320.1]
  INT76_00380 [QUE54390.1]
  INT76_01895 [QUE54666.1]
GT4
  INT76_10490 [QUE54224.1]
  INT76_00010 [QUE54318.1]
  INT76_01865 (GtfA) [QUE54660.1]
  INT76_10960 [QUE54316.1]
  INT76_00345 [QUE54383.1]
  INT76_10485 [QUE54223.1]
GT5
  INT76_01085 (GlgA) [QUE54520.1]
GT8
  INT76_01925 (fragment) [QUE54672.1]
  INT76_01860 (GtfB) [QUE54659.1]
GT8+GT2
  INT76_01900 [QUE54667.1]
  INT76_01915 [QUE54670.1]
  INT76_01910 [QUE54669.1]
GT28
  INT76_03855 [QUE55024.1]
GT35
  INT76_00690 (GlgP) [QUE54447.1]
  INT76_09505 (GlgP) [QUE54051.1]
GT51
  INT76_04470 (Pbp1A) [QUE55139.1]
  INT76_06255 (Pbp1B) [QUE53479.1]
  INT76_08165 (Pbp2A) [QUE53795.1]
GT101+GT8+GT2
  INT76_01905 [QUE54668.1]
GT113
  INT76_01920 [QUE54671.1]
GT119
  INT76_10750 [QUE54275.1]
  INT76_00175 [QUE54349.1]
GTnc
  INT76_00375 [QUE54389.1]
PL12
  INT76_10675 [QUE54260.1]
CE7
  INT76_10275 [QUE54188.1]
CE9
  INT76_05135 (NagA) [QUE55261.1]
CBM13+CBM13
  INT76_10795 [QUE54283.1]
CBM34+GH13
  INT76_10770 [QUE55431.1]
CBM41+CBM41+GH13+CBM41+CBM41+CBM48+GH13
  INT76_07750 [QUE53720.1]
CBM50
  INT76_07335 [QUE53647.1]
  INT76_09000 [QUE53956.1]
  INT76_08660 [QUE53891.1]
CBM50+CBM50
  INT76_05700 [QUE53378.1]
CBM68+CBM48+GH13
  INT76_07505 (PulA) [QUE53678.1]
CBM70+PL8
  INT76_10670 [QUE54259.1]